Organism: Oryza sativa Kitaake
Source: MapMan bin assignment (PLAZA 5.0)

Genes assigned to this bin (7):
OsKitaake07g183300, OsKitaake07g183400, OsKitaake07g183600, OsKitaake07g183700, OsKitaake07g183800, OsKitaake07g183900, OsKitaake08g040000

MapMan bin: Cell wall organisation > hemicellulose > mixed-linked glucan > D-glucan synthase (CSLF)
Identifier: 21.2.4.1
Parent bin: Cell wall organisation > hemicellulose > mixed-linked glucan
